MapMan bin: Protein homeostasis > ubiquitin-proteasome system > 26S proteasome
Species: Cucumis sativus L.
Database: MapMan bin assignment (PLAZA 5.0)
Identifier: 19.2.5
Parent bin: Protein homeostasis > ubiquitin-proteasome system
Child terms with annotated genes: Protein homeostasis > ubiquitin-proteasome system > 26S proteasome > 20S core particle (17); Protein homeostasis > ubiquitin-proteasome system > 26S proteasome > 19S regulatory particle (24); Protein homeostasis > ubiquitin-proteasome system > 26S proteasome > regulation (1)

Protein homeostasis > ubiquitin-proteasome system > 26S proteasome > 20S core particle (17):
- CsaV3_1G046270
- CsaV3_2G028900
- CsaV3_2G031230
- CsaV3_3G000690
- CsaV3_3G009670
- CsaV3_3G013100
- CsaV3_4G025500
- CsaV3_4G031710
- CsaV3_4G032560
- CsaV3_5G030400
- CsaV3_5G037190
- CsaV3_6G021700
- CsaV3_6G032330
- CsaV3_6G034220
- CsaV3_6G047290
- CsaV3_7G025230
- CsaV3_7G034340

Protein homeostasis > ubiquitin-proteasome system > 26S proteasome > 19S regulatory particle (24):
- CsaV3_7G001120
- CsaV3_3G028620
- CsaV3_2G002590
- CsaV3_2G006720
- CsaV3_2G011480
- CsaV3_2G008010
- CsaV3_4G006830
- CsaV3_7G003090
- CsaV3_3G001250
- CsaV3_2G017820
- CsaV3_6G006240
- CsaV3_2G009110
- CsaV3_2G029040
- CsaV3_1G029620
- CsaV3_4G034160
- CsaV3_7G031810
- CsaV3_1G009320
- CsaV3_3G000720
- CsaV3_6G016920
- CsaV3_6G047270
- CsaV3_1G038720
- CsaV3_2G029050
- CsaV3_6G013170
- CsaV3_3G034050

Protein homeostasis > ubiquitin-proteasome system > 26S proteasome > regulation (1):
CsaV3_4G025590
